# Thnsl2
Organism: Rattus norvegicus (translated from human by orthology)
Evidence: text mining, prediction, high-throughput screens or automatic expansion of pathway diagrams; not curated as such by hand
Identifier: Q5M7T9
Protein name: Threonine synthase-like 2

Text-mined or predicted regulation:
Transcription factors without a cited paper, each regulates transcription of Thnsl2: A0A8I5ZMQ8, Egr1, Esr1, Foxa1, Hnf4a, Tfap2c, Tp53 [PAZAR, DoRothEA confidence D]